Organism: Cytospora chrysosperma. Proteins placed by automatic annotation (unreviewed entries).

Other members. Genes: VSDG_10172 (A0A423V7N3), VSDG_09846 (A0A423V992), VSDG_09204 (A0A423VAS3), VSDG_08734 (A0A423VDI1), VSDG_06598 (A0A423VNV5), VSDG_06871 (A0A423VQP3), VSDG_07017 (A0A423VS17), VSDG_05305 (A0A423VWU0), VSDG_00477 (A0A423WPM2)

Pathway: cellulose degradation (glycan metabolism) in Cytospora chrysosperma.
